Carbohydrate-active enzymes of one genome, by CAZy family (locus or protein name [GenBank protein]).
Glycoside Hydrolases (GH) in 28 proteins; GlycosylTransferases (GT) in 52 proteins; Carbohydrate Esterases (CE) in 17 proteins; Carbohydrate-Binding Modules (CBM) in 5 proteins

GH1 (1): H0I67_15690 [UJW64315.1]
GH3 (1): H0I67_22775 [UJW68515.1]
GH5 (1): H0I67_24335 [UJW65833.1]
GH6 (2): H0I67_12700 [UJW63788.1]; H0I67_24220 [UJW65811.1]
GH13 (2): H0I67_07805 [UJW67197.1]; H0I67_06990 [UJW67061.1]
GH15 (2): H0I67_02850 (OtsB) [UJW68059.1]; H0I67_08210 [UJW67267.1]
GH16 (2): H0I67_24005 [UJW65778.1]; H0I67_08785 [UJW68198.1]
GH37 (1): H0I67_17160 (TreA) [UJW64573.1]
GH38 (1): H0I67_21735 [UJW65378.1]
GH57 (1): H0I67_16530 [UJW64457.1]
GH63 (1): H0I67_24465 [UJW65855.1]
GH76 (1): H0I67_21920 [UJW65411.1]
GH183 (2): H0I67_01845 [UJW68030.1]; H0I67_17635 [UJW64652.1]
GH184 (1): H0I67_02010 [UJW66222.1]
GHnc (7): H0I67_05415 [UJW68117.1]; H0I67_24300 [UJW65826.1]; H0I67_07230 [UJW67101.1]; H0I67_06405 [UJW66965.1]; H0I67_24240 [UJW65814.1]; H0I67_07965 [UJW67226.1]; H0I67_20820 [UJW65218.1]
GT1 (8): H0I67_15030 [UJW64198.1]; H0I67_23785 [UJW65742.1]; H0I67_20955 [UJW65241.1]; H0I67_23790 [UJW65743.1]; H0I67_23745 [UJW65736.1]; H0I67_20980 [UJW65245.1]; H0I67_13920 [UJW64004.1]; H0I67_20940 [UJW65238.1]
GT2 (7): H0I67_18295 [UJW68421.1]; H0I67_19365 (MftF) [UJW64960.1]; H0I67_02465 [UJW66297.1]; H0I67_10520 [UJW67667.1]; H0I67_04170 [UJW66583.1]; H0I67_00980 [UJW66051.1]; H0I67_00830 [UJW66024.1]
GT4 (13): H0I67_04585 [UJW66654.1]; H0I67_10400 [UJW67650.1]; H0I67_12705 [UJW63789.1]; H0I67_14120 [UJW64039.1]; H0I67_06345 (GlgA) [UJW66955.1]; H0I67_12725 [UJW63793.1]; H0I67_16535 [UJW64458.1]; H0I67_04590 [UJW68101.1]; H0I67_04565 [UJW66650.1]; H0I67_09455 [UJW67489.1]; H0I67_20010 [UJW65075.1]; H0I67_20690 (MshA) [UJW65196.1]; H0I67_22825 [UJW65564.1]
GT20 (1): H0I67_21135 [UJW65274.1]
GT26 (1): H0I67_12730 [UJW63794.1]
GT28 (1): H0I67_09600 (MurG) [UJW68214.1]
GT35 (2): H0I67_06995 (GlgP) [UJW67062.1]; H0I67_08850 [UJW67381.1]
GT39 (1): H0I67_05190 [UJW66759.1]
GT51 (2): H0I67_02155 (Pona2) [UJW66246.1]; H0I67_24370 [UJW65839.1]
GT53 (3): H0I67_00900 [UJW66036.1]; H0I67_00905 [UJW66037.1]; H0I67_00920 [UJW66040.1]
GT81 (1): H0I67_06320 [UJW66951.1]
GT85 (1): H0I67_00925 [UJW66041.1]
GT87 (4): H0I67_01545 [UJW66144.1]; H0I67_09495 [UJW67496.1]; H0I67_06130 [UJW66919.1]; H0I67_00450 [UJW65957.1]
GT89 (1): H0I67_00845 [UJW68011.1]
GT119 (2): H0I67_09595 (FtsW) [UJW67513.1]; H0I67_00190 [UJW65915.1]
GTnc (2): H0I67_19795 [UJW65039.1]; H0I67_12710 (fragment) [UJW63790.1]
GTnc+GT4 (1): H0I67_12715 [UJW63791.1]
CE1 (5): H0I67_16615 [UJW64474.1]; H0I67_00855 [UJW66028.1]; H0I67_12490 [UJW68298.1]; H0I67_00850 [UJW66027.1]; H0I67_00860 [UJW66029.1]
CE4 (2): H0I67_14420 (PuuE) [UJW68340.1]; H0I67_05820 [UJW66867.1]
CE5 (6): H0I67_19040 [UJW68437.1]; H0I67_16100 [UJW64382.1]; H0I67_19260 [UJW64940.1]; H0I67_19030 [UJW68436.1]; H0I67_22500 [UJW68508.1]; H0I67_19045 [UJW64899.1]
CE9 (1): H0I67_01930 (fragment) [UJW66208.1]
CE14 (3): H0I67_20480 (McA) [UJW65158.1]; H0I67_05665 (McA) [UJW66838.1]; H0I67_06180 (MshB) [UJW68138.1]
CBM2 (1): H0I67_12190 [UJW67955.1]
CBM48+GH13 (2): H0I67_06985 (GlgB) [UJW68159.1]; H0I67_13030 (GlgX) [UJW63848.1]
CBM50 (1): H0I67_11310 [UJW67803.1]
CBM50+CBM50+CBM50 (1): H0I67_16255 [UJW64409.1]

Together, these records describe Mycobacteroides chelonae MCHE08.